Organism: Davidia involucrata
Source: MapMan bin assignment (PLAZA 5.0)

Genes assigned to this bin (3):
- Dinv08019
- Dinv21103
- Dinv41691

MapMan bin: Lipid metabolism > fatty acid biosynthesis > acetyl-CoA generation > plastidial pyruvate dehydrogenase complex > dihydrolipoamide acetyltransferase component E2
Identifier: 5.1.2.2.2
Parent bin: Lipid metabolism > fatty acid biosynthesis > acetyl-CoA generation > plastidial pyruvate dehydrogenase complex
